Pathway: Pantothenate and CoA biosynthesis - Blautia producta DSM 935
KEGG pathway bcoc00770
Organism: Blautia producta DSM 935 (Prokaryotes > Bacteria > Clostridia > Blautia)
Derived from the reference map by orthology, which does not show that the pathway is active here.
Class: Metabolism > Metabolism of cofactors and vitamins

Coenzyme A biosynthesis, pantothenate => CoA (module M00120, partly present):
1) Pantothenate => D-4'-Phosphopantothenate. ATP + Pantothenate <=> ADP + D-4'-Phosphopantothenate (R03018, EC 2.7.1.33). Catalysed by type III pantothenate kinase: coaX (BLCOC_01710).
2) D-4'-Phosphopantothenate => (R)-4'-Phosphopantothenoyl-L-cysteine. Reaction R04230 or R04231. No gene is listed for this step.
3) (R)-4'-Phosphopantothenoyl-L-cysteine => Pantetheine 4'-phosphate. Reaction R03269. No gene is listed for this step.
4) Pantetheine 4'-phosphate <=> Dephospho-CoA. ATP + Pantetheine 4'-phosphate <=> Diphosphate + Dephospho-CoA (R03035, EC 2.7.7.3). Catalysed by pantetheine-phosphate adenylyltransferase: coaD (BLCOC_31660).
5) Dephospho-CoA => CoA. ATP + Dephospho-CoA <=> ADP + CoA (R00130, EC 2.7.1.24). Catalysed by dephospho-CoA kinase: coaE (BLCOC_34010).

Further reactions:
L-Valine <=> 3-Methyl-2-oxobutanoic acid. L-Valine + 2-Oxoglutarate <=> 3-Methyl-2-oxobutanoic acid + L-Glutamate (R01214, EC 2.6.1.42). Catalysed by branched-chain amino acid aminotransferase: ilvE (BLCOC_12240).
3-Aminopropanal => beta-Alanine. 3-Aminopropanal + NAD+ + H2O <=> beta-Alanine + NADH + H+ (R00904, EC 1.2.1.3). Catalysed by aldehyde dehydrogenase (NAD+): aldH1 (BLCOC_23940).
Pyruvate => (S)-2-Acetolactate. (S)-2-Acetolactate + CO2 <=> 2 Pyruvate (R00226, EC 2.2.1.6). Catalysed by acetolactate synthase I/II/III large subunit: ilvB_1 (BLCOC_15890), ilvB_2 (BLCOC_36170); acetolactate synthase I/III small subunit: ilvH_1 (BLCOC_15880), ilvH_2 (BLCOC_26280).
(S)-2-Acetolactate => (R)-2,3-Dihydroxy-3-methylbutanoate. (R)-2,3-Dihydroxy-3-methylbutanoate + NADP+ <=> (S)-2-Acetolactate + NADPH + H+ (R04439, EC 1.1.1.86). Catalysed by ketol-acid reductoisomerase: ilvC (BLCOC_26290).
(R)-2,3-Dihydroxy-3-methylbutanoate => 3-Methyl-2-oxobutanoic acid. (R)-2,3-Dihydroxy-3-methylbutanoate <=> 3-Methyl-2-oxobutanoic acid + H2O (R04441, EC 4.2.1.9). Catalysed by dihydroxy-acid dehydratase: ilvD_1 (BLCOC_08920), ilvD_2 (BLCOC_36180), ilvD_3 (BLCOC_50220), ilvD_4 (BLCOC_52970).
5,6-Dihydrouracil => 3-Ureidopropionate. 5,6-Dihydrouracil + H2O <=> 3-Ureidopropionate (R02269, EC 3.5.2.2). Catalysed by dihydropyrimidinase: BLCOC_18300.
Pantetheine => Pantetheine 4'-phosphate. ATP + Pantetheine <=> ADP + Pantetheine 4'-phosphate (R02971, EC 2.7.1.33). Catalysed by type III pantothenate kinase: coaX.
N-((R)-Pantothenoyl)-L-cysteine => (R)-4'-Phosphopantothenoyl-L-cysteine. ATP + N-((R)-Pantothenoyl)-L-cysteine <=> ADP + (R)-4'-Phosphopantothenoyl-L-cysteine (R04391, EC 2.7.1.33). Catalysed by type III pantothenate kinase: coaX.

Modules complete in this genome:
Valine/isoleucine biosynthesis, pyruvate => valine / 2-oxobutanoate => isoleucine (M00019)
